A KEGG organism pathway
Organism: Vreelandella alkaliphila (Prokaryotes > Bacteria > other Gammaproteobacteria > Vreelandella)
Derived from the reference map by orthology, which does not show that the pathway is active here.

## Genes
  CUU95_17890: long-chain fatty acid--CoA ligase [K01897; EC 6.2.1.3]
  CUU95_15640: NAD(+) diphosphatase [K03426; EC 3.6.1.22]
  CUU95_00735: isocitrate dehydrogenase (NADP(+)) [K00031; EC 1.1.1.42]
  CUU95_08795: hydroxymethylglutaryl-CoA lyase [K01640; EC 4.1.3.4]
  CUU95_14025: hydroxymethylglutaryl-CoA lyase [K01640; EC 4.1.3.4]
  CUU95_01015: catalase [K03781; EC 1.11.1.6]
  CUU95_03115: superoxide dismutase [K04565; EC 1.15.1.1]
  CUU95_13805: superoxide dismutase [K04564; EC 1.15.1.1]

Name of this pathway: Peroxisome - Vreelandella alkaliphila
KEGG pathway halk04146
Class: Cellular Processes > Transport and catabolism

Peroxisomes are essential organelles that play a key role in redox signalling and lipid homeostasis. They contribute to many crucial metabolic processes such as fatty acid oxidation, biosynthesis of ether lipids and free radical detoxification. The biogenesis of peroxisomes starts with the early peroxins PEX3, PEX16 and PEX19 and proceeds via several steps. The import of membrane proteins into peroxisomes needs PEX19 for recognition, targeting and insertion via docking at PEX3. Matrix proteins in the cytosol are recognized by peroxisomal targeting signals (PTS) and transported to the docking complex at the peroxisomal membrane. Peroxisomes' deficiencies lead to severe and often fatal inherited peroxisomal disorders (PD). PDs are usually classified in two groups. The first group is disorders of peroxisome biogenesis which include Zellweger syndrome, and the second group is single peroxisomal enzyme deficiencies.
